External stimuli response > light > UV-A/blue light > zeitlupe-mediated photoperception > substrate adaptor of SCF E3 ubiquitin ligase complex (ADO)
Saccharum spontaneum, MapMan bin assignment (PLAZA 5.0)

Identifier: 26.1.2.3.1
Parent bin: External stimuli response > light > UV-A/blue light > zeitlupe-mediated photoperception

Genes assigned to this bin (8):
- Sspon.06G0025360-3D
- Sspon.08G0002770-2B
- Sspon.08G0002770-1A
- Sspon.08G0002770-3C
- Sspon.04G0018300-1A
- Sspon.08G0002770-4D
- Sspon.06G0025360-1T
- Sspon.06G0025360-2C
